# DNA replication - Streptomyces albireticuli
KEGG pathway salj03030
Organism: Streptomyces albireticuli (Prokaryotes > Bacteria > Actinomycetota > Streptomyces)
The steps and any description are KEGG's general ones. This genome's genes are matched to them by orthology.
Class: Genetic Information Processing > Replication and repair

[Genes]
  SMD11_1496: DNA polymerase III subunit epsilon [K02342; EC 2.7.7.7]
  SMD11_5166: DNA polymerase III subunit epsilon [K02342; EC 2.7.7.7]
  SMD11_5496: DNA polymerase III subunit epsilon [K02342; EC 2.7.7.7]
  SMD11_4992: DNA polymerase III subunit alpha [K02337; EC 2.7.7.7]
  SMD11_3182: DNA polymerase III subunit gamma/tau [K02343; EC 2.7.7.7]
  SMD11_3109: DNA polymerase III subunit delta' [K02341; EC 2.7.7.7]
  SMD11_4574: hypothetical protein [K02340; EC 2.7.7.7]
  SMD11_3441: DNA polymerase III subunit beta [K02338; EC 2.7.7.7]
  dnaB (SMD11_3410): helicase DnaB [K02314; EC 5.6.2.3]
  dnaG (SMD11_4669): DNA primase [K02316; EC 2.7.7.101]
  ssb (SMD11_1569): single-stranded DNA-binding protein [K03111]
  ssb (SMD11_3102): single-stranded DNA-binding protein [K03111]
  ssb (SMD11_3414): single-stranded DNA-binding protein [K03111]
  ssb (SMD11_4456): single-strand DNA-binding protein [K03111]
  SMD11_0472: ribonuclease H [K03469; EC 3.1.26.4]
  gpmB (SMD11_4791): acid phosphatase [K22316; EC 3.1.26.4, 3.1.3.73]
  rnhB (SMD11_1797): ribonuclease HII [K03470; EC 3.1.26.4]
  SMD11_5055: DNA polymerase I [K02335; EC 2.7.7.7]
  SMD11_2076: NAD-dependent DNA ligase LigA [K01972; EC 6.5.1.2]
